palmitate biosynthesis II (bacteria and plants)

Organism: Theobroma cacao
Source: CocoaCyc enzyme list, placed on PMN pathways by enzyme name (computationally predicted pathway/genome database)

Reaction steps:
1. an acetoacetyl-[acp] + NADPH + H+ => a (3R)-3-hydroxybutanoyl-[acp] + NADP+ (EC 1.1.1.100; RXN-9514)
   no enzyme is linked to this step in the database
2. a (3R)-3-hydroxybutanoyl-[acp] => H2O + a (2E)-but-2-enoyl-[acp] (EC 4.2.1.59; 4.2.1.58-RXN)
   no enzyme is linked to this step in the database
3. a (2E)-but-2-enoyl-[acp] + NADH + H+ => a butanoyl-[acp] + NAD+ (EC 1.3.1.9; RXN-9657)
   no enzyme is linked to this step in the database
4. a butanoyl-[acp] + a malonyl-[acp] + H+ => a 3-oxohexanoyl-[acp] + CO2 + a soluble [acyl-carrier protein] (EC 2.3.1.179, 2.3.1.41; RXN-9516)
   no enzyme is linked to this step in the database
5. a 3-oxohexanoyl-[acp] + NADPH + H+ => a (3R)-3-hydroxyhexanoyl-[acp] + NADP+ (EC 1.1.1.100; RXN-9518)
   no enzyme is linked to this step in the database
6. a (3R)-3-hydroxyhexanoyl-[acp] => a (2E)-hex-2-enoyl-[acp] + H2O (EC 4.2.1.59; RXN-9520)
   no enzyme is linked to this step in the database
7. a (2E)-hex-2-enoyl-[acp] + NADH + H+ => a hexanoyl-[acp] + NAD+ (EC 1.3.1.9; RXN-9658)
   no enzyme is linked to this step in the database
8. a hexanoyl-[acp] + a malonyl-[acp] + H+ => a 3-oxooctanoyl-[acp] + CO2 + a soluble [acyl-carrier protein] (EC 2.3.1.179, 2.3.1.41; RXN-9523)
   no enzyme is linked to this step in the database
9. a 3-oxooctanoyl-[acp] + NADPH + H+ => a (3R)-3-hydroxyoctanoyl-[acp] + NADP+ (EC 1.1.1.100; RXN-9524)
   no enzyme is linked to this step in the database
10. a (3R)-3-hydroxyoctanoyl-[acp] => a (2E)-oct-2-enoyl-[acp] + H2O (EC 4.2.1.59; 4.2.1.59-RXN)
   no enzyme is linked to this step in the database
11. a (2E)-oct-2-enoyl-[acp] + NADH + H+ => an octanoyl-[acp] + NAD+ (EC 1.3.1.9; RXN-9659)
   no enzyme is linked to this step in the database
12. an octanoyl-[acp] + a malonyl-[acp] + H+ => a 3-oxodecanoyl-[acp] + CO2 + a soluble [acyl-carrier protein] (EC 2.3.1.179, 2.3.1.41; RXN-9527)
   no enzyme is linked to this step in the database
13. a 3-oxodecanoyl-[acp] + NADPH + H+ => a (3R)-3-hydroxydecanoyl-[acp] + NADP+ (EC 1.1.1.100; RXN-9528)
   no enzyme is linked to this step in the database
14. a (3R)-3-hydroxydecanoyl-[acp] => a (2E)-dec-2-enoyl-[acp] + H2O (EC 4.2.1.59; RXN-9655)
   no enzyme is linked to this step in the database
15. a (2E)-dec-2-enoyl-[acp] + NADH + H+ => a decanoyl-[acp] + NAD+ (EC 1.3.1.9; RXN-9660)
   no enzyme is linked to this step in the database
16. a decanoyl-[acp] + a malonyl-[acp] + H+ => a 3-oxododecanoyl-[acp] + CO2 + a soluble [acyl-carrier protein] (EC 2.3.1.179, 2.3.1.41; RXN-9531)
   no enzyme is linked to this step in the database
17. a 3-oxododecanoyl-[acp] + NADPH + H+ => a (3R)-3-hydroxydodecanoyl-[acp] + NADP+ (EC 1.1.1.100; RXN-9532)
   no enzyme is linked to this step in the database
18. a (3R)-3-hydroxydodecanoyl-[acp] => a (2E)-dodec-2-enoyl-[acp] + H2O (EC 4.2.1.59; RXN-9533)
   no enzyme is linked to this step in the database
19. a (2E)-dodec-2-enoyl-[acp] + NADH + H+ => a dodecanoyl-[acp] + NAD+ (EC 1.3.1.9; RXN-9661)
   no enzyme is linked to this step in the database
20. a dodecanoyl-[acp] + a malonyl-[acp] + H+ => a 3-oxotetradecanoyl-[acp] + CO2 + a soluble [acyl-carrier protein] (EC 2.3.1.41, 2.3.1.179; RXN-9535)
   no enzyme is linked to this step in the database
21. a 3-oxotetradecanoyl-[acp] + NADPH + H+ => a (3R)-3-hydroxytetradecanoyl-[acp] + NADP+ (EC 1.1.1.100; RXN-9536)
   no enzyme is linked to this step in the database
22. a (3R)-3-hydroxytetradecanoyl-[acp] => a (2E)-tetradec-2-enoyl-[acp] + H2O (EC 4.2.1.59; RXN-9537)
   no enzyme is linked to this step in the database
23. a (2E)-tetradec-2-enoyl-[acp] + NADH + H+ => a myristoyl-[acp] + NAD+ (EC 1.3.1.9; RXN-9662)
   no enzyme is linked to this step in the database
24. a myristoyl-[acp] + a malonyl-[acp] + H+ => a 3-oxohexadecanoyl-[acp] + CO2 + a soluble [acyl-carrier protein] (EC 2.3.1.179, 2.3.1.41; RXN-9539)
   no enzyme is linked to this step in the database
25. a 3-oxohexadecanoyl-[acp] + NADPH + H+ => a (3R)-3-hydroxyhexadecanoyl-[acp] + NADP+ (EC 1.1.1.100; RXN-9540)
   no enzyme is linked to this step in the database
26. a (3R)-3-hydroxyhexadecanoyl-[acp] => H2O + a (2E)-hexadec-2-enoyl-[acp] (EC 4.2.1.59; 4.2.1.61-RXN)
   no enzyme is linked to this step in the database
27. a (2E)-hexadec-2-enoyl-[acp] + NADH + H+ => a palmitoyl-[acp] + NAD+ (EC 1.3.1.9; RXN-9663)
   no enzyme is linked to this step in the database
28. a palmitoyl-[acp] + H2O => palmitate + a soluble [acyl-carrier protein] + H+ (EC 3.1.2.14; RXN-9549)
   no enzyme is linked to this step in the database
29. palmitate + coenzyme A + ATP => palmitoyl-CoA + diphosphate + AMP (EC 6.2.1.3; RXN-9623)
   enzyme: palmitate-CoA ligase, encoded by Thecc.01G318300, Thecc.02G029700, Thecc.03G297300, Thecc.05G302800, Thecc.01G198400, Thecc.04G227800, Thecc.08G124800
30. a dodecanoyl-[acp] + H2O => a soluble [acyl-carrier protein] + laurate + H+ (EC 3.1.2.21; 3.1.2.21-RXN)
   no enzyme is linked to this step in the database
   follows step 19
31. laurate + coenzyme A + ATP => lauroyl-CoA + diphosphate + AMP (EC 6.2.1.2, 6.2.1.3; RXN-16393)
   no enzyme is linked to this step in the database

Genes (7): Thecc.01G318300, Thecc.02G029700, Thecc.03G297300, Thecc.05G302800, Thecc.01G198400, Thecc.04G227800, Thecc.08G124800

Identifier: PWY-5971
Synonyms: palmitate biosynthesis II (bacteria and plant cytoplasm)
Pathway class: Palmitate Biosynthesis
Part of: superpathway of fatty acid biosynthesis II (plant)
Linked pathways: an acetoacetyl-[acp] -> fatty acid biosynthesis initiation I; an octanoyl-[acp] -> lipoate biosynthesis and incorporation I; a (2E)-dec-2-enoyl-[acp] -> (5Z)-dodecenoate biosynthesis I; a (3R)-3-hydroxytetradecanoyl-[acp] -> lipid IVA biosynthesis
Evidence in the reference record: experimental

Summary (from the reference record of this pathway):
Palmitate is one of the most common saturated fatty acids found in animals and plants. It was discovered by Edmond Frémy in 1840 in saponified palm oil, of which it is a major component, and was named "palmitique". Palmitate is synthesized by stepwise condensation of C2 units to a growing acyl chain. Each elongation cycle results in the addition of two carbons to the acyl chain, and consists of four separate reactions. The first step is the condensation of a C2 unit with the nascent [acp]-bound acyl, forming a beta-ketoacyl-[acp] and CO2. This step is followed by reduction to a (3R)-3-hydroxyacyl-[acp], dehydration to a trans-delta2-enoyl-acyl-[acp], and a final reduction to form the elongated fatty acid-[acp]. This chain of event repeats itself several times, until the final product, palmitoyl-[acp], is formed. In plants, condensing enzyme KASI catalyzes the elongation cycle from C4 to C16 carbon length, and uses malonyl-ACP as the donor of C2 units. On the other hand, animals and lower eukaryotes such as yeast use malonyl-CoA as the C2 donor. Palmitoyl-[acp] is further extended to stearoyl-[acp] (see stearate biosynthesis II (bacteria and plants)) by condensing enzyme KASII. Additional specific condensing enzymes are required for further chain elongation to synthesize very long chain fatty acids (see very long chain fatty acid biosynthesis I).
